Histidine metabolism in Actinobacteria bacterium IMCC26256
Subsystem of KBase model GCF_001023575.1, a genome-scale metabolic model of Actinobacteria bacterium IMCC26256. It holds 12 reactions and 16 genes.
The model file names no subsystems; reactions are grouped by the subsystem or pathway that their identifiers have in BiGG, VMH, KEGG or MetaCyc, so a group may be only a fragment of its pathway.

- 2-Oxoglutarate + L-histidinol-phosphate <=> L-Glutamate + imidazole acetol-phosphate in the cytosol. 5-Amino-2-oxopentanoate:2-oxoglutarate aminotransferase (EC 2.6.1.9), encoded by IMCC26256_RS06200.
- L-Glutamate + 5-Formiminotetrahydrofolate <=> Tetrahydrofolate + N-Formimino-L-glutamate in the cytosol. 5-Formiminotetrahydrofolate:L-glutamate N-formiminotransferase (EC 2.1.2.5), encoded by IMCC26256_RS09905.
- ATP + PRPP => PPi + H+ + Phosphoribosyl-ATP in the cytosol. 1-(5-phospho-D-ribosyl)-ATP:diphosphate phospho-alpha-D-ribosyl-transferase (EC 2.4.2.17), encoded by IMCC26256_RS05200.
- H2O + Phosphoribosyl-ATP => PPi + 2 H+ + Phosphoribosyl-AMP in the cytosol. Phosphoribosyl-ATP pyrophosphohydrolase (EC 3.6.1.31), encoded by IMCC26256_RS06175.
- H2O + Phosphoribosyl-AMP <=> phosphoribosylformiminoaicar-phosphate in the cytosol. 1-(5-phospho-D-ribosyl)-AMP 1,6-hydrolase (EC 3.5.4.19), encoded by IMCC26256_RS06175.
- H+ + phosphoribosylformiminoaicar-phosphate <=> phosphoribulosylformimino-AICAR-phosphate in the cytosol. N-(5'-Phospho-D-ribosylformimino)-5-amino-1- (5''-phospho-D-ribosyl)-4-imidazolecarboxamide ketol-isomerase (EC 5.3.1.16), encoded by IMCC26256_RS06190.
- L-Glutamine + phosphoribulosylformimino-AICAR-phosphate => L-Glutamate + 2 H+ + D-erythro-imidazol-glycerol-phosphate + AICAR in the cytosol. Imidazole-glycerol-3-phosphate synthase (EC 2.4.2.-, 4.1.3.-, 4.3.2.10), encoded by IMCC26256_RS07380 and IMCC26256_RS07385.
- D-erythro-imidazol-glycerol-phosphate => H2O + imidazole acetol-phosphate in the cytosol. D-erythro-1-(Imidazol-4-yl)glycerol 3-phosphate hydro-lyase (EC 4.2.1.19), encoded by IMCC26256_RS06195.
- H2O + L-histidinol-phosphate => Phosphate + L-Histidinol in the cytosol. L-Histidinol-phosphate phosphohydrolase (EC 3.1.3.15), encoded by IMCC26256_RS06465.
- NAD + L-Histidinol <=> NADH + H+ + L-Histidinal in the cytosol. L-Histidinol:NAD+ oxidoreductase (EC 1.1.1.23), encoded by IMCC26256_RS06205.
- H2O + NAD + L-Histidinal => NADH + 2 H+ + L-Histidine in the cytosol. L-Histidinal:NAD+ oxidoreductase (EC 1.1.1.23), encoded by IMCC26256_RS06205.
- H2O + NAD + Imidazole acetaldehyde => NADH + 2 H+ + 4-Imidazoleacetate in the cytosol. Imidazole acetaldehyde:NAD+ oxidoreductase (EC 1.2.1.3), encoded by IMCC26256_RS03195 and IMCC26256_RS08620 and IMCC26256_RS06630 and IMCC26256_RS06865 and IMCC26256_RS00115 and IMCC26256_RS04410.